Organism: Zea mays Ki11
Source: MaizeGDB_E2P2_Ki11 E2P2 pathway table (computationally predicted pathway/genome database)

Reactions in order:
1. H+ + prephenate => 3-phenyl-2-oxopropanoate + H2O + CO2 (EC 4.2.1.51)
   enzyme: prephenate dehydratase, encoded by Zm00030ab013400, Zm00030ab221380, Zm00030ab324770, Zm00030ab399720
2. L-phenylalanine + 2-oxoglutarate <=> 3-phenyl-2-oxopropanoate + L-glutamate (EC 2.6.1.57)
   no enzyme is linked to this step in the database
   follows step 3
3. L-tyrosine + 3-phenyl-2-oxopropanoate <=> 3-(4-hydroxyphenyl)pyruvate + L-phenylalanine (EC 2.6.1.57)
   no enzyme is linked to this step in the database
   follows step 1
4. 3-(4-hydroxyphenyl)pyruvate + dioxygen => CO2 + homogentisate (EC 1.13.11.27)
   enzyme: 4-hydroxyphenylpyruvate dioxygenase, encoded by Zm00030ab234150, Zm00030ab305920

Genes (6): Zm00030ab013400, Zm00030ab221380, Zm00030ab324770, Zm00030ab399720, Zm00030ab234150, Zm00030ab305920

The pathway described above is: L-phenylalanine biosynthesis III (cytosolic, plants)

Identifier: PWY-7432
Pathway class: L-phenylalanine Biosynthesis
Evidence in the reference record: computational

Summary (from the reference record of this pathway):
Phenylalanine is one of the three proteinogenic aromatic amino acids produced only in plants and microorganisms which represents a central metabolite to which a major portion (~30%) of the carbon flux from photosynthesis is being directed [PMID 22554242]. Moreover, L-phenylalanine is precursor for a plethora of compounds which have been shown to be involved in plant defense (flavonoids - [PMID 11743081, 22404468]), signaling and protection (isoflavonoids - [PMID 12644640, 20921162]), reproduction (phenylpropanoids and volatiles - [PMID 20035037]) and general plant fitness (e.g. vitamin E - vitamin E biosynthesis (tocopherols); plastoquinone - plastoquinol-9 biosynthesis I; suberin - suberin monomers biosynthesis). The biosynthesis of L-phenylalanine has been known to comprise two major pathways, the pathway in plants via L-arogenate [PMID 20215586, 17726025] and the pathway via 2-oxo-3-phenylpropanoate utilized in microbes [PMID 15753077]. The plant pathway has been claimed to occur exclusively in plastids (reviewed in [PMID 22554242]). However, this all-plastidal paradigm was challenged when a cytosolic aromatic amino acid transaminase (PPY-AT) was detected in Petunia x hybrida which significantly contributed to the cellular L-phenylalanine biosynthesis. The PPY-AT was shown to exhibit an unusual substrate preference for L-tyrosine as amino donor and 2-oxo-3-phenylpropanoate as substrate forming L-phenylalanine and 4-hydroxyphenylpyruvate. Although PPY-AT also could utilize L-glutamate for L-phenylalanine formation the catalytic efficiency was clearly lower. The tyrosine:phenylpyruvate aminotransferase also catalyzed the corresponding reverse reactions with both co-substrates, i.e. 4-hydroxyphenylpyruvate and 2-oxoglutarate, respectively but with considerably less activity. The new cytosolic aromatic amino acid transaminase step was discussed as mediator for the interconnection of L-tyrosine catabolismus and L-phenylalanine anabolismus which will add another level of complexity to L-phenylalanine metabolism in plants [PMID 24270997]. The exactly same forward and reverse reactions were also carried out by a Cucumis melo aromatic amino acid transaminase [PMID 24270997] which had been previously reported to be involved in the formation of L-phenylalanine-derived volatiles in melon [PMID 20065117]. The generated 4-hydroxyphenylpyruvate produced in the forward reaction with 2-oxo-3-phenylpropanoate and L-tyrosine has been proposed to be involved in the formation of homogentisate which in turn for example feeds into vitamin E (tocopherols and tocotrienols) biosynthesis (e.g. vitamin E biosynthesis (tocotrienols)) [PMID 24270997]. The preceding enzymatic step in the pathway converting prephenate to 2-oxo-3-phenylpropanoate catalyzed by prephenyl dehydratase (PDT) remains to be elucidated although the catalytic activity was observed in extracts from Petunia petals [PMID 24270997].
